EMBL GEMs Tropicimonas isoalkanivorans DSM 19548: Arginine and proline metabolism
Organism: Tropicimonas isoalkanivorans DSM 19548
31 reactions and 29 genes.
The model file names no subsystems; reactions are grouped by the subsystem or pathway that their identifiers have in BiGG, VMH, KEGG or MetaCyc, so a group may be only a fragment of its pathway.

- N2-Acetyl-L-ornithine + H2O => Acetate + Ornithine in the cytosol. Acetylornithine deacetylase (EC 3.5.1.16), encoded by WP_093360356.1.
- Carbamoyl phosphate + Ornithine <=> L-Citrulline + H+ + Phosphate in the cytosol. Ornithine carbamoyltransferase (EC 2.1.3.3), encoded by WP_093360455.1.
- L-Aspartate + ATP + L-Citrulline => AMP + N(omega)-(L-Arginino)succinate + H+ + Diphosphate in the cytosol. Argininosuccinate synthase (EC 6.3.4.5), encoded by WP_093361450.1.
- N(omega)-(L-Arginino)succinate <=> L-Arginine + Fumarate in the cytosol. Argininosuccinate lyase (EC 4.3.2.1), encoded by WP_093361852.1.
- L-Arginine + Pyruvate <=> L-Alanine + 2-Oxoarginine in the cytosol. L Arginine pyruvate transaminase (EC 2.6.1.84), encoded by WP_093358256.1.
- H+ + 2-Oxoarginine => CO2 + 4-Guanidinobutanal in the cytosol. Oxoarginine decarboxylase (EC 4.1.1.75), no gene assigned.
- H2O + NAD+ + 4-Guanidinobutanal => 2 H+ + NADH + 4 Guanidinobutanoate in the cytosol. 4 Guanidinobutanoate (EC 1.2.1.54), no gene assigned.
- H2O + 4 Guanidinobutanoate => 4-Aminobutanoate + Urea in the cytosol. 4-Guanidinobutanoate amidinohydrolase (EC 3.5.3.7), encoded by WP_093360091.1.
- 4-Aminobutanoate + 2-Oxoglutarate => L-Glutamate + Succinic semialdehyde in the cytosol. 4-aminobutyrate transaminase (EC 2.6.1.19), encoded by WP_093360454.1.
- Acetyl-CoA + L-Glutamate => N-Acetyl-L-glutamate + CoA + H+ in the cytosol. N-acetylglutamate synthase (EC 2.3.1.1), encoded by WP_093359393.1 or WP_093361480.1.
- N-Acetyl-L-glutamate + ATP => N-Acetyl-L-glutamyl 5-phosphate + ADP in the cytosol. Acetylglutamate kinase (EC 2.7.2.8), encoded by WP_093362436.1.
- N-Acetyl-L-glutamate 5-semialdehyde + NADP+ + Phosphate <=> N-Acetyl-L-glutamyl 5-phosphate + H+ + NADPH in the cytosol. N-acetyl-g-glutamyl-phosphate reductase (EC 1.2.1.38), no gene assigned.
- N2-Acetyl-L-ornithine + 2-Oxoglutarate <=> N-Acetyl-L-glutamate 5-semialdehyde + L-Glutamate in the cytosol. Acetylornithine transaminase (EC 2.6.1.11), encoded by WP_093360454.1.
- N-Acetyl-L-glutamate 5-semialdehyde + H2O => Acetate + L-Glutamate 5-semialdehyde in the cytosol. N-acetylornithine deacetylase, encoded by WP_093360356.1.
- L-Glutamate 5-semialdehyde => 1-Pyrroline-5-carboxylate + H+ + H2O in the cytosol. L-glutamate 5-semialdehyde dehydratase (spontaneous), spontaneous (no gene).
- 1-Pyrroline-5-carboxylate + 2 H2O + NAD+ => L-Glutamate + H+ + NADH in the cytosol. 1-pyrroline-5-carboxylate dehydrogenase (EC 1.5.1.12), encoded by WP_093359056.1.
- ATP + L-Glutamate => ADP + L-Glutamate 5-phosphate in the cytosol. Glutamate 5-kinase (EC 2.7.2.11), encoded by WP_093359366.1.
- L-Glutamate 5-phosphate + H+ + NADPH => L-Glutamate 5-semialdehyde + NADP+ + Phosphate in the cytosol. Glutamate-5-semialdehyde dehydrogenase (EC 1.2.1.41), encoded by WP_093358397.1.
- 1-Pyrroline-5-carboxylate + 2 H+ + NADPH => NADP+ + L-Proline in the cytosol. Pyrroline-5-carboxylate reductase (EC 1.5.1.2), encoded by WP_093362758.1.
- FAD + L-Proline => 1-Pyrroline-5-carboxylate + FADH2 + H+ in the cytosol. Proline dehydrogenase (EC 1.5.99.8), encoded by WP_093359056.1.
- 1-Pyrroline-5-carboxylate + 2 H+ + NADH => NAD+ + L-Proline in the cytosol. Pyrroline-5-carboxylate reductase(nadh) (EC 1.5.99.8), encoded by WP_093362758.1.
- H+ + NADH + Succinic semialdehyde <=> Gamma-hydroxybutyrate + NAD+ in the cytosol. Gamma-hydroxybutyrate dehydrogenase (NADH) (EC 1.1.1.61), encoded by WP_093359029.1.
- H2O + NAD+ + Succinic semialdehyde => 2 H+ + NADH + Succinate in the cytosol. Succinate-semialdehyde dehydrogenase (NAD) (EC 1.2.1.24), encoded by WP_093358552.1 or WP_093358556.1 or WP_093358741.1.
- H2O + NADP+ + Succinic semialdehyde => 2 H+ + NADPH + Succinate in the cytosol. Succinate-semialdehyde dehydrogenase (NADP) (EC 1.2.1.79), encoded by WP_093358552.1 or WP_093358556.1 or WP_093358609.1 or WP_093361071.1.
- H+ + Ornithine => CO2 + Putrescine in the cytosol. Ornithine Decarboxylase (EC 4.1.1.17), encoded by WP_093359818.1.
- 2-Oxoglutarate + Putrescine => 4-Aminobutanal + L-Glutamate in the cytosol. Putrescine Transaminase (EC 2.6.1.82), no gene assigned.
- 4-Aminobutanal + H2O + NAD+ => 4-Aminobutanoate + 2 H+ + NADH in the cytosol. Aminobutyraldehyde dehydrogenase (EC 1.2.1.3), encoded by WP_093362556.1.
- 2-Oxoglutarate + Ornithine => L-Glutamate + L-Glutamate 5-semialdehyde in the cytosol. Ornithine transaminase (EC 2.6.1.13), encoded by WP_093360454.1.
- Agmatine + H2O => Putrescine + Urea in the cytosol. Agmatinase (EC 3.5.3.11), encoded by WP_093360533.1 or WP_093362405.1.
- H2O + L-Prolinylglycine => Glycine + L-Proline in the cytosol. Aminopeptidase (pro-gly), encoded by WP_093359063.1 or WP_093359744.1 or WP_093362095.1.
- 2 ATP + L-Glutamine + H2O + Bicarbonate => 2 ADP + Carbamoyl phosphate + L-Glutamate + 2 H+ + Phosphate in the cytosol. Carbamoyl-phosphate synthase (glutamine-hydrolysing) (EC 6.3.5.5), encoded by WP_093361943.1 or WP_093362059.1 or (WP_093361943.1 and WP_093362059.1).

Genes: WP_093360454.1, WP_093362556.1, WP_093362436.1, WP_093359393.1, WP_093361480.1, WP_093360356.1, WP_093360533.1, WP_093362405.1, WP_093359063.1, WP_093359744.1, WP_093362095.1, WP_093361852.1, WP_093361450.1, WP_093358256.1, WP_093361943.1, WP_093362059.1, WP_093358397.1, WP_093359029.1, WP_093359366.1, WP_093360091.1, WP_093360455.1, WP_093359818.1, WP_093359056.1, WP_093362758.1, WP_093358552.1, WP_093358556.1, WP_093358741.1, WP_093358609.1, WP_093361071.1